Glycine biosynthesis in Mycoplasmopsis fermentans PG18

Class: Amino-acid biosynthesis. Proteins placed by automatic annotation (unreviewed entries).

Sub-pathway: glycine from L-serine
Step 1 of 1: glycine hydroxymethyltransferase (EC 2.1.2.1). Genes: glyA (MBIO_0176, C4XE69)
  (6R)-5,10-methylene-5,6,7,8-tetrahydrofolate + glycine + H2O = (6S)-5,6,7,8-tetrahydrofolate + L-serine [RHEA:15481]
